Coenzyme metabolism > iron-sulfur cluster assembly machinery > mitochondrial ISC system > assembly phase > scaffold protein (ISU)
Chara braunii, MapMan bin assignment (PLAZA 5.0)

Identifier: 7.11.2.1.2
Parent bin: Coenzyme metabolism > iron-sulfur cluster assembly machinery > mitochondrial ISC system > assembly phase

Genes assigned to this bin (1):
- CBR_g24155
